L-threonine biosynthesis in Methylacidimicrobium cyclopophantes

Class: Amino-acid biosynthesis. Proteins placed by automatic annotation (unreviewed entries).

Sub-pathway: L-threonine from L-aspartate
Step 1 of 5: aspartate kinase (EC 2.7.2.4). Genes: lysC (MAMC_02014, A0A5E6MFZ8), lysC (MAMC_02015, A0A5E6MGR1)
  L-aspartate + ATP = 4-phospho-L-aspartate + ADP [RHEA:23776]
Step 2 of 5: aspartate-semialdehyde dehydrogenase (EC 1.2.1.11). Genes: asd (MAMC_00351, A0A5E6M6Y3)
  L-aspartate 4-semialdehyde + phosphate + NADP(+) = 4-phospho-L-aspartate + NADPH + H(+) [RHEA:24284]
Step 4 of 5: homoserine kinase (EC 2.7.1.39). Genes: thrB1 (MAMC_01158, A0A5E6MCJ7)
  L-homoserine + ATP = O-phospho-L-homoserine + ADP + H(+) [RHEA:13985]
Step 5 of 5: threonine synthase (EC 4.2.3.1). Genes: thrC (MAMC_00054, A0A5E6M4E6)
  O-phospho-L-homoserine + H2O = L-threonine + phosphate [RHEA:10840]

Not placed at a step:
Other members. Genes: E1.1.1.3 (MAMC_00053, A0A5E6M7T1)
